Clusters of the STRING functional association network
Organism: Acinetobacter tjernbergiae

Mixed, incl. Glycerophospholipid metabolism, and Aquaporin-like: F990_02341; F990_02342; F990_03392; F990_03393; glpK; F990_03395; F990_03551; F990_02551; F990_01683; F990_01544; F990_01583; plsB; F990_03252; aqpZ; psd; F990_01660; F990_01966; F990_00442; gpsA; F990_01374; F990_01831; F990_01765; F990_01764; rlmJ; F990_01762; F990_01761; F990_00824; F990_00828; F990_00829; F990_00845; F990_00846; F990_00274; F990_00148; F990_00126; F990_00041
Mixed, incl. Phosphatidylglycerol metabolic process, and CDP-alcohol phosphatidyltransferase: F990_02551; F990_01683; psd; F990_01660; F990_00442; F990_01374; F990_01831; F990_01762; F990_00824; F990_00828; F990_00829; F990_00274; F990_00148; F990_00041
Phosphatidylglycerol metabolic process, and CDP-alcohol phosphatidyltransferase: F990_02551; F990_01683; F990_01660; F990_00442; F990_01374; F990_00041
Mixed, incl. Alditol phosphate metabolic process, and Aquaporin-like: F990_03392; F990_03393; glpK; F990_03395; F990_03551; F990_01544; F990_01583; plsB; F990_03252; aqpZ; F990_01966; gpsA; F990_00845; F990_00846; F990_00126
Mixed, incl. Alditol phosphate metabolic process, and Aquaporin-like: F990_03392; F990_03393; glpK; F990_01544; plsB; F990_03252; gpsA
Glycerophosphodiester phosphodiesterase domain, and Metallo-dependent phosphatase-like: F990_03551; F990_01583; F990_00845; F990_00846; F990_00126
Mixed, incl. Endonuclease/exonuclease/phosphatase superfamily, and Calcineurin-like phosphoesterase domain, ApaH type: cpdA; F990_01567; F990_01071; F990_02981; F990_00672; F990_00671; F990_00670; F990_00669; F990_01805; F990_00332; F990_00331; F990_00287; F990_00129
Mixed, incl. Endonuclease/exonuclease/phosphatase superfamily, and Calcineurin-like phosphoesterase domain, ApaH type: cpdA; F990_01567; F990_01071; F990_02981; F990_01805; F990_00332; F990_00331; F990_00287
Mixed, incl. RDD family, and Magnesium ion transport: F990_00672; F990_00671; F990_00670; F990_00669; F990_00129
Mixed, incl. CENP-V/GFA domain, and Proteolysis involved in protein catabolic process: F990_01933; F990_01932; F990_01931; F990_01930; F990_01928
Mixed, incl. Predicted metal-dependent hydrolase, and Short-chain dehydrogenase/reductase SDR: F990_03370; F990_02126; F990_02709; F990_02710; F990_02711; F990_02561; F990_03339; F990_03330; F990_01414; F990_01421; F990_01422; F990_01143; F990_03077; F990_02957; F990_01036; F990_01035; F990_01034; F990_01033; F990_01032; F990_02263; F990_02294; F990_03178; F990_03160; F990_03151; F990_01680; F990_02841; F990_00336; F990_00337; F990_00380; F990_02188; F990_02189; F990_03197; F990_01327; F990_00853; F990_02105; F990_02119; F990_00327; F990_00316; F990_00315; F990_00946; F990_00947; F990_00158; F990_00157; F990_00146; F990_00145; F990_00144; F990_00143; F990_00142; F990_00141; F990_00140; F990_00139
Mixed, incl. Predicted metal-dependent hydrolase, and Short-chain dehydrogenase/reductase SDR: F990_03370; F990_02709; F990_02710; F990_02711; F990_02561; F990_03339; F990_03330; F990_01421; F990_01422; F990_01143; F990_03077; F990_01036; F990_01035; F990_01034; F990_01033; F990_01032; F990_02263; F990_02294; F990_03160; F990_03151; F990_01680; F990_02841; F990_00336; F990_00337; F990_00380; F990_02188; F990_02189; F990_03197; F990_01327; F990_00853; F990_02105; F990_02119; F990_00327; F990_00316; F990_00315; F990_00158; F990_00157; F990_00146; F990_00145; F990_00144; F990_00143; F990_00142; F990_00141; F990_00140; F990_00139
Mixed, incl. Predicted metal-dependent hydrolase, and Short-chain dehydrogenase/reductase, conserved site: F990_03370; F990_02709; F990_02710; F990_02711; F990_02561; F990_03339; F990_03330; F990_01421; F990_01422; F990_01143; F990_03077; F990_01036; F990_01035; F990_01034; F990_01033; F990_01032; F990_02263; F990_02294; F990_03160; F990_03151; F990_01680; F990_02841; F990_00336; F990_00337; F990_00380; F990_02188; F990_02189; F990_03197; F990_01327; F990_00853; F990_02105; F990_02119; F990_00327; F990_00316; F990_00315; F990_00158; F990_00157
Mixed, incl. Predicted metal-dependent hydrolase, and Steroid metabolic process: F990_03370; F990_02709; F990_02710; F990_02711; F990_02561; F990_03339; F990_03330; F990_01143; F990_03077; F990_01036; F990_01035; F990_01034; F990_01033; F990_01032; F990_02263; F990_03151; F990_01680; F990_02841; F990_00336; F990_00337; F990_03197; F990_01327; F990_00853; F990_02119; F990_00316; F990_00315; F990_00158; F990_00157
Mixed, incl. Predicted metal-dependent hydrolase, and Fatty acid hydroxylase: F990_03370; F990_02561; F990_03339; F990_03330; F990_01143; F990_03077; F990_01036; F990_01035; F990_01034; F990_01033; F990_01032; F990_02263; F990_03151; F990_01680; F990_02841; F990_00336; F990_00337; F990_03197; F990_01327; F990_00853; F990_02119; F990_00316; F990_00315
Predicted metal-dependent hydrolase, and Steroid metabolic process: F990_01143; F990_03077; F990_01036; F990_01035; F990_01034; F990_03151; F990_01680; F990_03197; F990_01327; F990_00853
Epoxide hydrolase-like, and Predicted metal-dependent hydrolase: F990_03077; F990_03151; F990_01680; F990_03197; F990_00853
Mixed, incl. Methyltransferase Ppm1/Ppm2/Tcmp, and Fatty acid hydroxylase: F990_03370; F990_02561; F990_01033; F990_01032; F990_02841
Mixed, incl. 3,4-dihydroxybenzoate catabolic process, and N-terminal protein amino acid acetylation: F990_02709; F990_02710; F990_02711; F990_00158; F990_00157
Mixed, incl. Protein of unknown function DUF445, and Glycerol metabolic process: F990_02294; F990_03160; F990_00380; F990_02105; F990_00327
Mixed, incl. Short chain dehydrogenase, and Acyl-coenzyme A thioesterase 13: F990_00146; F990_00145; F990_00144; F990_00143; F990_00142; F990_00141; F990_00140; F990_00139
Alpha/beta hydrolase fold-3, and N,N-dimethylaniline monooxygenase activity: F990_02126; F990_01414; F990_02957; F990_03178; F990_00946; F990_00947
Mixed, incl. Fatty acid desaturase, and 2Fe-2S iron-sulfur cluster binding domain: F990_02904; F990_02901; F990_01146; F990_01988; F990_00444; F990_00445; F990_00446; F990_00447; F990_00448; F990_00843; F990_02386; F990_02385; F990_02384; F990_02383; F990_02382; F990_02381; dps
Fatty acid desaturase, and 2Fe-2S iron-sulfur cluster binding domain: F990_02904; F990_02901; F990_01146; F990_01988; F990_00444; F990_00445; F990_00843; F990_02384; F990_02383; F990_02382; F990_02381; dps
Oxidoreductase activity, acting on paired donors, with oxidation of a pair of donors resulting in the reduction of molecular oxygen to two molecules of water, and 2Fe-2S iron-sulfur cluster binding domain: F990_01988; F990_00444; F990_00445; F990_02384; F990_02383
Mixed, incl. Carotenoid biosynthesis, and Undecaprenyl-diphosphatase UppP: F990_02736; F990_00732; F990_00731; F990_00730; uppP
DNA binding HTH domain, AraC-type: F990_02939; F990_02937; F990_02936; F990_02935; F990_02900; F990_02353; F990_03282; F990_01715; F990_01710; F990_01415; F990_01487; F990_01147; F990_01044; F990_01010; F990_02262; F990_01957; F990_02842; F990_00403; F990_00658; F990_01811; F990_00854; F990_02115; F990_02116; F990_02117; F990_00147
DNA binding HTH domain, AraC-type: F990_02939; F990_02900; F990_02353; F990_03282; F990_01715; F990_01710; F990_01415; F990_01487; F990_01147; F990_01044; F990_01010; F990_02262; F990_01957; F990_02842; F990_00403; F990_00658; F990_01811; F990_00854; F990_00147
HTH-type transcriptional regulator AraC-type, N-terminal: F990_02939; F990_02900; F990_03282; F990_01715; F990_01415; F990_01487; F990_01044; F990_02262; F990_01957; F990_02842; F990_00854; F990_00147
HTH-type transcriptional regulator AraC-type, N-terminal: F990_02939; F990_01415; F990_01487; F990_02262; F990_01957; F990_02842; F990_00147
HTH domain AraC-type, conserved site, and Transcription regulator HTH, AraC- type: F990_02353; F990_01147; F990_01010; F990_00403; F990_00658
Mostly uncharacterized, incl. Phosphoglycerate mutase family, and CENP-V/GFA domain: F990_02143; F990_02144; F990_02145; F990_02146; F990_02147; F990_01467; F990_01468; F990_01470; F990_01471; F990_01472; F990_01489; F990_01490; F990_00925; F990_00926; F990_00182; F990_00181
Mixed, incl. Leucine catabolic process, and HTH-type transcriptional regulator YidZ, PBP2 domain: F990_02143; F990_02144; F990_02145; F990_02146; F990_02147
Mixed, incl. Helicase, C-terminal, and 50S ribosomal protein L30e-like: F990_03382; F990_02306; F990_02125; rhlB; engB; F990_02979; F990_00652; rsfS; rlmB; F990_01363; F990_00859; F990_00200; obg; rapA; F990_02378
Mixed, incl. SGNH hydrolase-type esterase domain, and Transcription regulator PadR, N-terminal: F990_01467; F990_01468; F990_01470; F990_01471; F990_01472
Mixed, incl. GTP binding domain, and SPOR domain: F990_03382; engB; rsfS; F990_00859; F990_00200; obg
Mixed, incl. Diol metabolic process, and Integrase, catalytic core: F990_03258; F990_01665; F990_01657; F990_01656; F990_01655; F990_01654; F990_00545; F990_00261; F990_00260; F990_00259; F990_00258
Mixed, incl. Integrase, catalytic core, and Fido domain: F990_03258; F990_01657; F990_01656; F990_01655; F990_01654; F990_00545
Mixed, incl. Peptidyl-serine acetylation, and Sporulation: F990_03478; F990_03477; F990_03476; F990_03475; F990_02942; F990_02934; F990_02933; F990_02932; F990_02949; F990_02948; F990_02204; F990_00049
Mixed, incl. Sporulation, and ubiE/COQ5 methyltransferase family: F990_02942; F990_02934; F990_02933; F990_02932; F990_02949; F990_02948; F990_00049
